Organism: Danio rerio

Ligands in cell-cell communication lists:
- sema3c: listed by CellChatDB; SEMA3 signalling; secreted signaling; PMID 27533782

Receptor: nrp1a+nrp2b